Cell cycle organisation > cell cycle control > regulation > regulatory kinase (WEE1)
Ananas comosus, MapMan bin assignment (PLAZA 5.0)

Identifier: 13.1.2.4
Parent bin: Cell cycle organisation > cell cycle control > regulation

Genes assigned to this bin (1):
- LOC109718818 (wee1-like protein kinase)
